One subsystem of EMBL GEMs Geodermatophilus siccatus DSM 45419, a genome-scale metabolic model of Geodermatophilus siccatus DSM 45419: 19 reactions and 22 genes.
The model file names no subsystems; reactions are grouped by the subsystem or pathway that their identifiers have in BiGG, VMH, KEGG or MetaCyc, so a group may be only a fragment of its pathway.

1. 3-deoxy-D-arabino-heptulosonate 7-phosphate synthetase, EC 2.5.1.54
   D-Erythrose 4-phosphate + H2O + Phosphoenolpyruvate → 2-Dehydro-3-deoxy-D-arabino-heptonate 7-phosphate + Phosphate  (cytosol)
   Genes: WP_091217632.1 or WP_091219420.1

2. 3-dehydroquinate synthase, EC 4.2.3.4
   2-Dehydro-3-deoxy-D-arabino-heptonate 7-phosphate → 3-Dehydroquinate + Phosphate  (cytosol)
   Genes: WP_091217950.1

3. 3-dehydroquinate dehydratase, irreversible, EC 4.2.1.10
   3-Dehydroquinate → 3-Dehydroshikimate + H2O  (cytosol)
   Genes: WP_091217947.1

4. Shikimate dehydrogenase, EC 1.1.1.282
   3-Dehydroshikimate + H+ + Nicotinamide adenine dinucleotide phosphate - reduced ⇌ Nicotinamide adenine dinucleotide phosphate + Shikimate  (cytosol)
   Genes: WP_091218437.1 or WP_091222119.1

5. Shikimate kinase, EC 2.7.1.71
   ATP + Shikimate → ADP + H+ + Shikimate 5-phosphate  (cytosol)
   Genes: WP_091217952.1

6. 3-phosphoshikimate 1-carboxyvinyltransferase, EC 2.5.1.19
   Phosphoenolpyruvate + Shikimate 5-phosphate ⇌ 5-O-(1-Carboxyvinyl)-3-phosphoshikimate + Phosphate  (cytosol)
   Genes: WP_091212789.1

7. Chorismate synthase, EC 4.2.3.5
   5-O-(1-Carboxyvinyl)-3-phosphoshikimate → Chorismate + Phosphate  (cytosol)
   Genes: WP_091217955.1

8. Anthranilate synthase, EC 4.1.3.27
   Chorismate + L-Glutamine → Anthranilate + L-Glutamate + H+ + Pyruvate  (cytosol)
   Genes: WP_091218133.1

9. Anthranilate phosphoribosyltransferase, EC 2.4.2.18
   Anthranilate + 5-Phospho-alpha-D-ribose 1-diphosphate → Diphosphate + N-(5-Phospho-D-ribosyl)anthranilate  (cytosol)
   Genes: WP_091219481.1

10. Phosphoribosylanthranilate isomerase (irreversible), EC 5.3.1.24
   N-(5-Phospho-D-ribosyl)anthranilate → 1-(2-Carboxyphenylamino)-1-deoxy-D-ribulose 5-phosphate  (cytosol)
   Genes: WP_091218172.1

11. Indole-3-glycerol-phosphate synthase, EC 4.1.1.48
   1-(2-Carboxyphenylamino)-1-deoxy-D-ribulose 5-phosphate + H+ → C'-(3-Indolyl)-glycerol 3-phosphate + CO2 + H2O  (cytosol)
   Genes: WP_091218130.1

12. Tryptophan synthase (indoleglycerol phosphate), EC 4.2.1.20
   C'-(3-Indolyl)-glycerol 3-phosphate + L-Serine → Glyceraldehyde 3-phosphate + H2O + L-Tryptophan  (cytosol)
   Genes: WP_091218125.1 and WP_091218128.1

13. Tryptophan synthase (indoleglycerol phosphate), EC 4.2.1.20
   C'-(3-Indolyl)-glycerol 3-phosphate → Glyceraldehyde 3-phosphate + Indole  (cytosol)
   Genes: WP_091218125.1 and WP_091218128.1

14. Tryptophan synthase (indole), EC 4.2.1.20
   Indole + L-Serine → H2O + L-Tryptophan  (cytosol)
   Genes: WP_091218125.1 and WP_091218128.1

15. Phenylalanine transaminase, EC 2.6.1.9
   2-Oxoglutarate + L-Phenylalanine ⇌ L-Glutamate + Phenylpyruvate  (cytosol)
   Genes: WP_091213452.1 or WP_091219148.1 or WP_091222875.1 or WP_091223066.1

16. Tyrosine transaminase, EC 2.6.1.1, 2.6.1.5, 2.6.1.57
   2-Oxoglutarate + L-Tyrosine ⇌ 3-(4-Hydroxyphenyl)pyruvate + L-Glutamate  (cytosol)
   Genes: WP_091213452.1 or WP_091222875.1 or WP_091223066.1

17. Chorismate mutase, EC 5.4.99.5
   Chorismate → Prephenate  (cytosol)
   Genes: WP_091224197.1

18. Prephenate dehydrogenase, EC 1.3.1.12
   Nicotinamide adenine dinucleotide + Prephenate → 3-(4-Hydroxyphenyl)pyruvate + CO2 + Nicotinamide adenine dinucleotide - reduced  (cytosol)
   Genes: WP_091219055.1

19. Prephenate dehydratase, EC 4.2.1.91
   H+ + Prephenate → CO2 + H2O + Phenylpyruvate  (cytosol)
   Genes: WP_091223073.1

Genes: WP_091219481.1, WP_091218133.1, WP_091224197.1, WP_091217955.1, WP_091217632.1, WP_091219420.1, WP_091217950.1, WP_091217947.1, WP_091218130.1, WP_091213452.1, WP_091219148.1, WP_091222875.1, WP_091223066.1, WP_091219055.1, WP_091223073.1, WP_091218172.1, WP_091212789.1, WP_091218437.1, WP_091222119.1, WP_091217952.1, WP_091218125.1, WP_091218128.1

Subsystem: Tyrosine, Tryptophan, and Phenylalanine Metabolism